Nicotinate and nicotinamide metabolism - Psychrosphaera ytuae
KEGG pathway psym00760
Organism: Psychrosphaera ytuae (Prokaryotes > Bacteria > other Gammaproteobacteria > Psychrosphaera)
The steps and any description are KEGG's general ones. This genome's genes are matched to them by orthology.
Class: Metabolism > Metabolism of cofactors and vitamins

[NAD biosynthesis, aspartate => quinolinate => NAD (module M00115, complete in this genome)]
(1) L-Aspartate => Iminoaspartate. L-Aspartate + Oxygen <=> Iminoaspartate + Hydrogen peroxide (R00481, EC 1.4.3.16). Catalysed by L-aspartate oxidase: nadB (J1N51_06725).
(2) Iminoaspartate => Quinolinate. Quinolinate + 2 H2O + Orthophosphate <=> Iminoaspartate + Glycerone phosphate (R04292, EC 2.5.1.72). Catalysed by quinolinate synthase: nadA (J1N51_04295).
(3) Quinolinate => Nicotinate D-ribonucleotide. Nicotinate D-ribonucleotide + Diphosphate + CO2 <=> Quinolinate + 5-Phospho-alpha-D-ribose 1-diphosphate (R03348, EC 2.4.2.19). Catalysed by nicotinate-nucleotide pyrophosphorylase (carboxylating): nadC (J1N51_12365).
(4) Nicotinate D-ribonucleotide <=> Deamino-NAD+. ATP + Nicotinate D-ribonucleotide <=> Diphosphate + Deamino-NAD+ (R03005, EC 2.7.7.18). Catalysed by nicotinate-nucleotide adenylyltransferase: nadD (J1N51_02650).
(5) Deamino-NAD+ => NAD+. ATP + Deamino-NAD+ + Ammonia <=> AMP + Diphosphate + NAD+ (R00189, EC 6.3.1.5). Catalysed by NAD+ synthase: nadE (J1N51_04530).

[Further reactions]
Succinate semialdehyde => Succinate. Succinate semialdehyde + NAD+ + H2O <=> Succinate + NADH + H+ (R00713, EC 1.2.1.16). Catalysed by succinate-semialdehyde dehydrogenase / glutarate-semialdehyde dehydrogenase: J1N51_05260.
Succinate semialdehyde => Succinate. Succinate semialdehyde + NADP+ + H2O <=> Succinate + NADPH + H+ (R00714, EC 1.2.1.16, 1.2.1.79). Catalysed by succinate-semialdehyde dehydrogenase / glutarate-semialdehyde dehydrogenase: J1N51_05260.
Nicotinate D-ribonucleotide => Nicotinate D-ribonucleoside. Nicotinate D-ribonucleotide + H2O <=> Nicotinate D-ribonucleoside + Orthophosphate (R03346, EC 3.1.3.5). Catalysed by 5'/3'-nucleotidase: surE (J1N51_07085); 5'-nucleotidase / UDP-sugar diphosphatase: J1N51_01805.
Nicotinate D-ribonucleoside <=> Nicotinate. Nicotinate D-ribonucleoside + Orthophosphate <=> Nicotinate + alpha-D-Ribose 1-phosphate + H+ (R02295, EC 2.4.2.1). Catalysed by purine-nucleoside phosphorylase: J1N51_01300.
Deamino-NAD+ => Nicotinate D-ribonucleotide. Deamino-NAD+ + H2O <=> AMP + Nicotinate D-ribonucleotide (R03004, EC 3.6.1.22, 3.6.1.9). Catalysed by NAD+ diphosphatase: nudC (J1N51_10375); nucleoside triphosphate diphosphatase: mazG (J1N51_12850).
NAD+ => Nicotinamide D-ribonucleotide. NAD+ + H2O <=> AMP + Nicotinamide D-ribonucleotide (R00103, EC 3.6.1.22, 3.6.1.9). Catalysed by NAD+ diphosphatase: nudC; nucleoside triphosphate diphosphatase: mazG.
Nicotinamide D-ribonucleotide <=> NAD+. ATP + Nicotinamide D-ribonucleotide <=> Diphosphate + NAD+ (R00137, EC 2.7.7.18). Catalysed by nicotinate-nucleotide adenylyltransferase: nadD.
NAD+ => NADP+. ATP + NAD+ <=> ADP + NADP+ (R00104, EC 2.7.1.23). Catalysed by NAD+ kinase: nadK (J1N51_05445).
NAD+ <=> NADP+. NADPH + NAD+ <=> NADP+ + NADH (R00112, EC 1.6.1.1). Catalysed by NAD(P) transhydrogenase: sthA (J1N51_10385).
Nicotinamide D-ribonucleotide => Nicotinate D-ribonucleotide. Nicotinamide D-ribonucleotide + H2O <=> Nicotinate D-ribonucleotide + Ammonia (R02322, EC 3.5.1.42). Catalysed by nicotinamide-nucleotide amidase: J1N51_07050.
Nicotinamide D-ribonucleotide => Nicotinamide-beta-riboside. Nicotinamide D-ribonucleotide + H2O <=> Nicotinamide-beta-riboside + Orthophosphate (R02323, EC 3.1.3.5). Catalysed by 5'/3'-nucleotidase: surE; 5'-nucleotidase / UDP-sugar diphosphatase: J1N51_01805.
Nicotinamide-beta-riboside <=> Nicotinamide. Nicotinamide-beta-riboside + Orthophosphate <=> Nicotinamide + alpha-D-Ribose 1-phosphate (R02294, EC 2.4.2.1). Catalysed by purine-nucleoside phosphorylase: J1N51_01300.

[Modules complete in this genome]
NAD biosynthesis, aspartate => quinolinate => NAD (M00115)
